Butanoate metabolism in Giardia intestinalis (strain ATCC 50803 / WB clone C6)
Subsystem of Path2Models BMID000000140944, a genome-scale metabolic model of Giardia intestinalis (strain ATCC 50803 / WB clone C6). It holds 2 reactions and 2 genes.
The model assigns no subsystems; reactions are grouped by the KEGG pathway of their KEGG reaction, so a group may be only a fragment of its pathway. Arrows are two-way because the pipeline did not curate directions.

1. acetyl-CoA:acetoacetyl-CoA C-acetyltransferase (thioester-hydrolysing, carboxymethyl-forming) (MNXR2982_i), EC 2.3.3.10, 4.1.3.5
   H(+) + CoA + (3S)-3-hydroxy-3-methylglutaryl-CoA(5-) ⇌ acetoacetyl-CoA(4-) + H2O + acetyl-CoA(4-)  (intracellular)
   Genes: GL50803_13962
   KEGG R01978

2. Acetyl-CoA:acetyl-CoA C-acetyltransferase (MNXR341_i), EC 2.3.1.16, 2.3.1.9
   CoA + acetoacetyl-CoA(4-) ⇌ 2 acetyl-CoA(4-)  (intracellular)
   Genes: GL50803_3287
   KEGG R00238